A KEGG organism pathway
Organism: Ralstonia mannitolilytica (Prokaryotes > Bacteria > Betaproteobacteria > Ralstonia)
Genes are placed on KEGG's reference pathway by orthology. The organism may not use every step.
Only part of this genome's gene assignments is listed here.

[Genes]
* TK49_09915: peptidylprolyl isomerase [K03767; EC 5.2.1.8]

The pathway described above: Viral life cycle - HIV-1 - Ralstonia mannitolilytica
KEGG pathway rmn03250
Class: Genetic Information Processing > Information processing in viruses
